A KEGG organism pathway
Organism: Paenibacillus taichungensis (Prokaryotes > Bacteria > Bacilli > Paenibacillus)
Derived from the reference map by orthology, which does not show that the pathway is active here.
Only part of this genome's gene assignments is listed here.

Reaction sequence 1
Step 1: Octanoyl-[acp] => [Lipoyl-carrier protein E2]-N6-octanoyl-L-lysine. Octanoyl-[acp] + Lipoyl-carrier protein E2 <=> [Lipoyl-carrier protein E2]-N6-octanoyl-L-lysine + Acyl-carrier protein (R12427, EC 2.3.1.181). Catalysed by lipoyl(octanoyl) transferase: lipB (ACJYJG_20815).
Step 2: [Lipoyl-carrier protein E2]-N6-octanoyl-L-lysine => Enzyme N6-(dihydrolipoyl)lysine. [Lipoyl-carrier protein E2]-N6-octanoyl-L-lysine + [Fe-S] cluster scaffold protein carrying a [4Fe-4S]2+ cluster + 2 S-Adenosyl-L-methionine + 2 Reduced [2Fe-2S] ferredoxin + 8 H+ <=> Enzyme N6-(dihydrolipoyl)lysine + [Fe-S] cluster scaffold protein + 2 Hydrogen sulfide + 4 Fe2+ + 2 L-Methionine + 2 5'-Deoxyadenosine + 2 Oxidized [2Fe-2S] ferredoxin (R12423, EC 2.8.1.8). Catalysed by lipoyl synthase: lipA (ACJYJG_26275).
Step 3: From the substrate of step 1: Octanoyl-[acp] => [Glycine cleavage system H]-N6-octanoyl-L-lysine. Octanoyl-[acp] + Glycine cleavage system H <=> [Glycine cleavage system H]-N6-octanoyl-L-lysine + Acyl-carrier protein (R12428, EC 2.3.1.181). Catalysed by lipoyl(octanoyl) transferase: lipB.
Step 4: [Glycine cleavage system H]-N6-octanoyl-L-lysine => Dihydrolipoylprotein. [Glycine cleavage system H]-N6-octanoyl-L-lysine + [Fe-S] cluster scaffold protein carrying a [4Fe-4S]2+ cluster + 2 S-Adenosyl-L-methionine + 2 Reduced [2Fe-2S] ferredoxin + 8 H+ <=> Dihydrolipoylprotein + [Fe-S] cluster scaffold protein + 2 Hydrogen sulfide + 4 Fe2+ + 2 L-Methionine + 2 5'-Deoxyadenosine + 2 Oxidized [2Fe-2S] ferredoxin (R12424, EC 2.8.1.8). Catalysed by lipoyl synthase: lipA.

Reaction sequence 2 (genes listed for only part of it)
Step 1: Glycine + Lipoylprotein => [Protein]-S8-aminomethyldihydrolipoyllysine + CO2. Reaction R03425.
Step 2: [Protein]-S8-aminomethyldihydrolipoyllysine + Tetrahydrofolate <=> Dihydrolipoylprotein + 5,10-Methylenetetrahydrofolate + Ammonia (R04125, EC 2.1.2.10). Catalysed by glycine cleavage system T protein (aminomethyltransferase): gcvT (ACJYJG_24545).
Step 3: Dihydrolipoylprotein <=> Lipoylprotein. Dihydrolipoylprotein + NAD+ <=> Lipoylprotein + NADH + H+ (R03815, EC 1.8.1.4). Catalysed by dihydrolipoyl dehydrogenase: lpdA (ACJYJG_04460), lpdA (ACJYJG_19180), lpdA (ACJYJG_20835).
Step 4: From the substrate of step 2: Glycine + Tetrahydrofolate => Ammonia + 5,10-Methylenetetrahydrofolate. Glycine + Tetrahydrofolate + NAD+ <=> 5,10-Methylenetetrahydrofolate + Ammonia + CO2 + NADH + H+ (R01221, EC 1.4.1.27). Catalysed by dihydrolipoyl dehydrogenase: lpdA; glycine cleavage system T protein (aminomethyltransferase): gcvT; glycine cleavage system H protein: gcvH (ACJYJG_24540).

Further reactions
- Pyruvate + Thiamin diphosphate => 2-(alpha-Hydroxyethyl)thiamine diphosphate. Pyruvate + Thiamin diphosphate <=> 2-(alpha-Hydroxyethyl)thiamine diphosphate + CO2 (R00014, EC 1.2.4.1). Catalysed by pyruvate dehydrogenase E1 component subunit alpha: pdhA (ACJYJG_19195).
- 2-(alpha-Hydroxyethyl)thiamine diphosphate + Enzyme N6-(lipoyl)lysine <=> [Dihydrolipoyllysine-residue acetyltransferase] S-acetyldihydrolipoyllysine + Thiamin diphosphate (R03270, EC 1.2.4.1). Catalysed by pyruvate dehydrogenase E1 component subunit alpha: pdhA.
- Enzyme N6-(dihydrolipoyl)lysine <=> Enzyme N6-(lipoyl)lysine. Enzyme N6-(dihydrolipoyl)lysine + NAD+ <=> Enzyme N6-(lipoyl)lysine + NADH + H+ (R07618, EC 1.8.1.4). Catalysed by dihydrolipoyl dehydrogenase: lpdA.
- Links Enzyme N6-(dihydrolipoyl)lysine + 2-Methylpropanoyl-CoA and [Dihydrolipoyllysine-residue (2-methylpropanoyl)transferase] S-(2-methylpropanoyl)dihydrolipoyllysine. 2-Methylpropanoyl-CoA + Enzyme N6-(dihydrolipoyl)lysine <=> CoA + [Dihydrolipoyllysine-residue (2-methylpropanoyl)transferase] S-(2-methylpropanoyl)dihydrolipoyllysine (R02662, EC 2.3.1.168). Catalysed by 2-oxoisovalerate dehydrogenase E2 component (dihydrolipoyl transacylase): ACJYJG_20820.
- Links Enzyme N6-(dihydrolipoyl)lysine + (S)-2-Methylbutanoyl-CoA and [Dihydrolipoyllysine-residue (2-methylpropanoyl)transferase] S-(2-methylbutanoyl)dihydrolipoyllysine. (S)-2-Methylbutanoyl-CoA + Enzyme N6-(dihydrolipoyl)lysine <=> CoA + [Dihydrolipoyllysine-residue (2-methylpropanoyl)transferase] S-(2-methylbutanoyl)dihydrolipoyllysine (R03174, EC 2.3.1.168). Catalysed by 2-oxoisovalerate dehydrogenase E2 component (dihydrolipoyl transacylase): ACJYJG_20820.
- Links Enzyme N6-(dihydrolipoyl)lysine + 3-Methylbutanoyl-CoA and [Dihydrolipoyllysine-residue (2-methylpropanoyl)transferase] S-(3-methylbutanoyl)dihydrolipoyllysine. 3-Methylbutanoyl-CoA + Enzyme N6-(dihydrolipoyl)lysine <=> CoA + [Dihydrolipoyllysine-residue (2-methylpropanoyl)transferase] S-(3-methylbutanoyl)dihydrolipoyllysine (R04097, EC 2.3.1.168). Catalysed by 2-oxoisovalerate dehydrogenase E2 component (dihydrolipoyl transacylase): ACJYJG_20820.
- 2-Oxoglutarate + Thiamin diphosphate => 3-Carboxy-1-hydroxypropyl-ThPP. 2-Oxoglutarate + Thiamin diphosphate <=> 3-Carboxy-1-hydroxypropyl-ThPP + CO2 (R00621, EC 1.2.4.2). Catalysed by 2-oxoglutarate dehydrogenase E1 component: ACJYJG_08960.
- 3-Carboxy-1-hydroxypropyl-ThPP + Enzyme N6-(lipoyl)lysine <=> [Dihydrolipoyllysine-residue succinyltransferase] S-succinyldihydrolipoyllysine + Thiamin diphosphate (R03316, EC 1.2.4.2). Catalysed by 2-oxoglutarate dehydrogenase E1 component: ACJYJG_08960.
- [Dihydrolipoyllysine-residue succinyltransferase] S-glutaryldihydrolipoyllysine => Enzyme N6-(dihydrolipoyl)lysine + Glutaryl-CoA. Glutaryl-CoA + Enzyme N6-(dihydrolipoyl)lysine <=> CoA + [Dihydrolipoyllysine-residue succinyltransferase] S-glutaryldihydrolipoyllysine (R02571, EC 2.3.1.61). Catalysed by 2-oxoglutarate dehydrogenase E2 component (dihydrolipoamide succinyltransferase): odhB (ACJYJG_08965).
- [Dihydrolipoyllysine-residue succinyltransferase] S-succinyldihydrolipoyllysine => Succinyl-CoA + Enzyme N6-(dihydrolipoyl)lysine. Succinyl-CoA + Enzyme N6-(dihydrolipoyl)lysine <=> CoA + [Dihydrolipoyllysine-residue succinyltransferase] S-succinyldihydrolipoyllysine (R02570, EC 2.3.1.61). Catalysed by 2-oxoglutarate dehydrogenase E2 component (dihydrolipoamide succinyltransferase): odhB.

Name of this pathway: Lipoic acid metabolism - Paenibacillus taichungensis
KEGG pathway ptac00785
Class: Metabolism > Metabolism of cofactors and vitamins

Modules complete in this genome
- Lipoic acid biosynthesis, plants and bacteria, octanoyl-ACP => dihydrolipoyl-E2/H (M00881)
